Organism: Glycine max
Source: MapMan bin assignment (PLAZA 5.0)

Genes assigned to this bin (6):
- Glyma.17G009600
- LOC100808554 (RPM1-interacting protein 4)
- RIN4a (RIN4a protein)
- RIN4B (RPM1-interacting protein 4-like)
- RIN4c (RIN4c protein)
- RIN4d (RIN4d protein)

MapMan bin: External stimuli response > pathogen > effector-triggered immunity (ETI) network > RIN4-RPM1 immune signalling > RPM1-interacting factor (RIN4)
Identifier: 26.9.2.2.2
Parent bin: External stimuli response > pathogen > effector-triggered immunity (ETI) network > RIN4-RPM1 immune signalling
